Organism: Marchantia polymorpha
Source: MpolymorphaCyc enzyme list, placed on PMN pathways by enzyme name (computationally predicted pathway/genome database)

Reaction steps:
1. glycerone phosphate + NAD(P)H + H+ => sn-glycerol 3-phosphate + NAD(P)+ (EC 1.1.1.94)
   no enzyme is linked to this step in the database
2. an acyl-CoA + sn-glycerol 3-phosphate => a 2-lysophosphatidate + coenzyme A (EC 2.3.1.15)
   enzyme: acyl-CoA:sn-glycerol-3-phosphate 1-O-acyltransferase, encoded by Mapoly0045s0098, Mapoly0074s0011, Mapoly0046s0032, Mapoly0044s0096, Mapoly0156s0003, Mapoly0005s0123, Mapoly0113s0056
3. an acyl-CoA + a 2-lysophosphatidate => a phosphatidate + coenzyme A (EC 2.3.1.51)
   enzyme: acyl-CoA:1-acyl-sn-glycerol-3-phosphate 2-O-acyltransferase, encoded by Mapoly0022s0149, Mapoly0027s0024, Mapoly0168s0025, Mapoly0037s0009
4. CTP + a phosphatidate + H+ => a CDP-diacylglycerol + diphosphate (EC 2.7.7.41)
   enzyme: CTP:phosphatidate cytidyltransferase, encoded by Mapoly0019s0171, Mapoly0037s0028, Mapoly0041s0077
5. a CDP-diacylglycerol + sn-glycerol 3-phosphate => CMP + a phosphatidylglycerophosphate + H+ (EC 2.7.8.5)
   enzyme: phosphatidylglycerophosphate synthase, encoded by Mapoly0167s0008, Mapoly0114s0019
6. a phosphatidylglycerophosphate + H2O => a phosphatidylglycerol + phosphate (EC 3.1.3.27)
   enzyme: phosphatidylglycerophosphatase, encoded by Mapoly0095s0041
7. an acyl-[acyl-carrier protein] + sn-glycerol 3-phosphate => a 2-lysophosphatidate + a soluble [acyl-carrier protein] (EC 2.3.1.15)
   enzyme: acyl-acp:sn-glycerol-3-phosphate 1-O-acyltransferase, encoded by Mapoly0045s0098, Mapoly0074s0011, Mapoly0046s0032, Mapoly0044s0096, Mapoly0156s0003, Mapoly0005s0123, Mapoly0113s0056
   follows step 1
8. a 2-lysophosphatidate + an acyl-[acyl-carrier protein] => a phosphatidate + a soluble [acyl-carrier protein] (EC 2.3.1.51)
   no enzyme is linked to this step in the database
9. H+ + L-serine => ethanolamine + CO2 (EC 4.1.1)
   no enzyme is linked to this step in the database
10. ethanolamine + ATP => H+ + O-phosphoethanolamine + ADP (EC 2.7.1.82)
   enzyme: ethanolamine kinase, encoded by Mapoly0033s0126, Mapoly0005s0142
11. H+ + O-phosphoethanolamine + CTP => CDP-ethanolamine + diphosphate (EC 2.7.7.14)
   enzyme: ethanolamine-phosphate cytidylyltransferase, encoded by Mapoly0135s0021
12. a 1,2-diacyl-sn-glycerol + CDP-ethanolamine => a phosphatidylethanolamine + CMP + H+ (EC 2.7.8.1)
   enzyme: 1,2-diacyl-sn-glycerol ethanolaminephosphotransferase, encoded by Mapoly0173s0008
13. a CDP-diacylglycerol + L-serine => CMP + a phosphatidylserine + H+ (EC 2.7.8.8)
   enzyme: phosphatidylserine synthase, encoded by Mapoly0057s0110
14. a phosphatidylserine + H+ => a phosphatidylethanolamine + CO2 (EC 4.1.1.65)
   enzyme: phosphatidylserine decarboxylase, encoded by Mapoly0064s0044, Mapoly0144s0014
15. choline + ATP => H+ + phosphocholine + ADP (EC 2.7.1.32)
   no enzyme is linked to this step in the database
16. H+ + phosphocholine + CTP => CDP-choline + diphosphate (EC 2.7.7.15)
   enzyme: CTP:phosphocholine cytidylyltransferase, encoded by Mapoly0050s0111
17. a 1,2-diacyl-sn-glycerol + CDP-choline => a phosphatidylcholine + CMP + H+ (EC 2.7.8.2)
   enzyme: diacylglycerol cholinephosphotransferase, encoded by Mapoly0173s0008
18. S-adenosyl-L-methionine + O-phosphoethanolamine => H+ + S-adenosyl-L-homocysteine + N-methylethanolamine phosphate (EC 2.1.1.103)
   enzyme: phosphoethanolamine N-methyltransferase, encoded by Mapoly0024s0110
19. S-adenosyl-L-methionine + N-methylethanolamine phosphate => H+ + N-dimethylethanolamine phosphate + S-adenosyl-L-homocysteine (EC 2.1.1.103)
   no enzyme is linked to this step in the database
20. S-adenosyl-L-methionine + N-dimethylethanolamine phosphate => H+ + phosphocholine + S-adenosyl-L-homocysteine (EC 2.1.1.103)
   no enzyme is linked to this step in the database
21. H+ + N-methylethanolamine phosphate + CTP => CDP-N-methylethanolamine + diphosphate (EC 2.7.7.57)
   no enzyme is linked to this step in the database
   follows step 18
22. CDP-N-methylethanolamine + a 1,2-diacyl-sn-glycerol => a phosphatidyl-N-methylethanolamine + CMP + H+ (EC 2.7.8)
   no enzyme is linked to this step in the database
23. S-adenosyl-L-methionine + a phosphatidyl-N-methylethanolamine => a phosphatidyl-N-dimethylethanolamine + H+ + S-adenosyl-L-homocysteine (EC 2.1.1.71)
   enzyme: phosphatidyl-N-methylethanolamine N-methyltransferase, encoded by Mapoly0068s0103
24. S-adenosyl-L-methionine + a phosphatidyl-N-dimethylethanolamine => a phosphatidylcholine + S-adenosyl-L-homocysteine + H+ (EC 2.1.1.71)
   no enzyme is linked to this step in the database
25. H+ + N-dimethylethanolamine phosphate + CTP => CDP-N-dimethylethanolamine + diphosphate (EC 2.7.7)
   no enzyme is linked to this step in the database
   follows step 19
26. CDP-N-dimethylethanolamine + a 1,2-diacyl-sn-glycerol => a phosphatidyl-N-dimethylethanolamine + CMP + H+ (EC 2.7.8)
   no enzyme is linked to this step in the database
27. a phosphatidylethanolamine + L-serine <=> a phosphatidylserine + ethanolamine (EC 2.7.8.29)
   no enzyme is linked to this step in the database
28. a CDP-diacylglycerol + myo-inositol => a 1-phosphatidyl-1D-myo-inositol + CMP + H+ (EC 2.7.8.11)
   enzyme: phosphatidylinositol synthase, encoded by Mapoly0071s0023

Genes (28): Mapoly0045s0098, Mapoly0074s0011, Mapoly0046s0032, Mapoly0044s0096, Mapoly0156s0003, Mapoly0005s0123, Mapoly0113s0056, Mapoly0022s0149, Mapoly0027s0024, Mapoly0168s0025, Mapoly0037s0009, Mapoly0019s0171, Mapoly0037s0028, Mapoly0041s0077, Mapoly0167s0008, Mapoly0114s0019, Mapoly0095s0041, Mapoly0033s0126, Mapoly0005s0142, Mapoly0135s0021, Mapoly0173s0008, Mapoly0057s0110, Mapoly0064s0044, Mapoly0144s0014, Mapoly0050s0111, Mapoly0024s0110, Mapoly0068s0103, Mapoly0071s0023

The pathway described above is: superpathway of phospholipid biosynthesis II (plants)

Identifier: PHOSLIPSYN2-PWY
Synonyms: phosphoglyceride biosynthesis
Pathway class: Phospholipid Biosynthesis
Evidence in the reference record: author statement

Summary (from the reference record of this pathway):
Phospholipids are the major structural components of biological membranes. Some phospholipids (i.e. phosphatidylinositol) also serve as important lipid-signaling molecules. In plants, phospholipids predominate extra-chloroplast membranes including the plasma membrane, mitochondria membrane, endoplasmic reticulum, and microsomal membrane, with phosphatidylcholine and phosphatidylethanolamine being the major constituents. On the other hand, glycolipids predominate chloroplast envolope and thylakoid membranes. Phosphatidylglycerol is the only phospholipid found in chloroplast thylakoids, and is critical for the structural and functional integrity of the thylakoid membranes. Phospholipids are mostly synthesized in the endoplasmic reticulum membrane. Once synthesized, they are transported to other phospholipid containing membranes. However, genetic and biochemical evidence has demonstrated that phosphatidylglycerol can be synthesized in the plastids[PMID 16774646]. In addition, mitochondria also contain enzymes for phospholipid synthesis, thus we cannot rule out the possibility that phospholipids can be synthesized there.
